A KEGG organism pathway
Organism: Streptococcus chenjunshii (Prokaryotes > Bacteria > Bacilli > Streptococcus)
Derived from the reference map by orthology, which does not show that the pathway is active here.
Only part of this genome's gene assignments is listed here.

Genes:
* atpF (DDV21_004345): F-type H+-transporting ATPase subunit b [K02109]
* atpD (DDV21_004365): F-type H+/Na+-transporting ATPase subunit beta [K02112; EC 7.1.2.2, 7.2.2.1]
* DDV21_008950: manganese-dependent inorganic pyrophosphatase [K15986; EC 3.6.1.1]

The pathway described above: Oxidative phosphorylation - Streptococcus chenjunshii
KEGG pathway schj00190
Class: Metabolism > Energy metabolism

Modules complete in this genome:
* F-type ATPase, prokaryotes and chloroplasts (M00157)
